Organism: Elizabethkingia occulta. Proteins placed by automatic annotation (unreviewed entries).

Member: starch synthase (EC 2.4.1.21). Genes: glgA (BAZ10_12585, A0A1T3M9N0)
  [(1->4)-alpha-D-glucosyl](n) + ADP-alpha-D-glucose = [(1->4)-alpha-D-glucosyl](n+1) + ADP + H(+) [RHEA:18189]
Other members. Genes: glgB (BAZ10_12580, A0A1T3M9L4)

Pathway: glycogen biosynthesis (glycan biosynthesis) in Elizabethkingia occulta.
